A KEGG organism pathway
Organism: Haloarcula marismortui ATCC 33800 (Prokaryotes > Archaea > Methanobacteriota > Haloarcula)
Genes are placed on KEGG's reference pathway by orthology. The organism may not use every step.

Reactions
  Acetoacetyl-[acp] <=> (3R)-3-Hydroxybutanoyl-[acyl-carrier protein]. (3R)-3-Hydroxybutanoyl-[acyl-carrier protein] + NADP+ <=> Acetoacetyl-[acp] + NADPH + H+ (R04533, EC 1.1.1.100). Catalysed by 3-oxoacyl-[acyl-carrier protein] reductase: KDQ40_09105, KDQ40_13550, KDQ40_19635, KDQ40_20835, KDQ40_05735.
  3-Oxohexanoyl-[acp] <=> (3R)-3-Hydroxyhexanoyl-[acyl-carrier protein]. (3R)-3-Hydroxyhexanoyl-[acyl-carrier protein] + NADP+ <=> 3-Oxohexanoyl-[acp] + NADPH + H+ (R04953, EC 1.1.1.100). Catalysed by 3-oxoacyl-[acyl-carrier protein] reductase: KDQ40_09105, KDQ40_13550, KDQ40_19635, KDQ40_20835, KDQ40_05735.
  3-Oxooctanoyl-[acp] <=> (3R)-3-Hydroxyoctanoyl-[acyl-carrier protein]. (3R)-3-Hydroxyoctanoyl-[acyl-carrier protein] + NADP+ <=> 3-Oxooctanoyl-[acp] + NADPH + H+ (R04536, EC 1.1.1.100). Catalysed by 3-oxoacyl-[acyl-carrier protein] reductase: KDQ40_09105, KDQ40_13550, KDQ40_19635, KDQ40_20835, KDQ40_05735.
  3-Oxodecanoyl-[acp] <=> (3R)-3-Hydroxydecanoyl-[acyl-carrier protein]. (3R)-3-Hydroxydecanoyl-[acyl-carrier protein] + NADP+ <=> 3-Oxodecanoyl-[acp] + NADPH (R04534, EC 1.1.1.100). Catalysed by 3-oxoacyl-[acyl-carrier protein] reductase: KDQ40_09105, KDQ40_13550, KDQ40_19635, KDQ40_20835, KDQ40_05735.
  3-Oxododecanoyl-[acp] <=> (3R)-3-Hydroxydodecanoyl-[acyl-carrier protein]. (3R)-3-Hydroxydodecanoyl-[acyl-carrier protein] + NADP+ <=> 3-Oxododecanoyl-[acp] + NADPH + H+ (R04964, EC 1.1.1.100). Catalysed by 3-oxoacyl-[acyl-carrier protein] reductase: KDQ40_09105, KDQ40_13550, KDQ40_19635, KDQ40_20835, KDQ40_05735.
  3-Oxotetradecanoyl-[acp] <=> (3R)-3-Hydroxytetradecanoyl-[acyl-carrier protein]. (3R)-3-Hydroxytetradecanoyl-[acyl-carrier protein] + NADP+ <=> 3-Oxotetradecanoyl-[acp] + NADPH + H+ (R04566, EC 1.1.1.100). Catalysed by 3-oxoacyl-[acyl-carrier protein] reductase: KDQ40_09105, KDQ40_13550, KDQ40_19635, KDQ40_20835, KDQ40_05735.
  3-Oxohexadecanoyl-[acp] <=> (3R)-3-Hydroxypalmitoyl-[acyl-carrier protein]. (3R)-3-Hydroxypalmitoyl-[acyl-carrier protein] + NADP+ <=> 3-Oxohexadecanoyl-[acp] + NADPH + H+ (R04543, EC 1.1.1.100). Catalysed by 3-oxoacyl-[acyl-carrier protein] reductase: KDQ40_09105, KDQ40_13550, KDQ40_19635, KDQ40_20835, KDQ40_05735.
  Acetyl-CoA <=> Malonyl-CoA. ATP + Acetyl-CoA + HCO3- <=> ADP + Orthophosphate + Malonyl-CoA (R00742, EC 6.4.1.2). Catalysed by acetyl-CoA/propionyl-CoA/long-chain acyl-CoA carboxylase, biotin carboxylase, biotin carboxyl carrier protein: KDQ40_09685, KDQ40_16795.
  Hexadecanoic acid => Palmitoyl-CoA. ATP + Hexadecanoic acid + CoA <=> AMP + Palmitoyl-CoA + Diphosphate (R01280, EC 6.2.1.3). Catalysed by long-chain-fatty-acid---CoA ligase: KDQ40_05015.
  3-Oxoacyl-[acyl-carrier protein] <=> (3R)-3-Hydroxyacyl-[acyl-carrier protein]. (3R)-3-Hydroxyacyl-[acyl-carrier protein] + NADP+ <=> 3-Oxoacyl-[acyl-carrier protein] + NADPH + H+ (R02767, EC 1.1.1.100). Catalysed by 3-oxoacyl-[acyl-carrier protein] reductase: KDQ40_09105, KDQ40_13550, KDQ40_19635, KDQ40_20835, KDQ40_05735.
  3-Oxostearoyl-[acp] <=> (3R)-3-Hydroxyoctadecanoyl-[acyl-carrier protein]. 3-Oxostearoyl-[acp] + NADPH + H+ <=> (3R)-3-Hydroxyoctadecanoyl-[acyl-carrier protein] + NADP+ (R07763, EC 1.1.1.100). Catalysed by 3-oxoacyl-[acyl-carrier protein] reductase: KDQ40_09105, KDQ40_13550, KDQ40_19635, KDQ40_20835, KDQ40_05735.
  Long-chain fatty acid => Long-chain acyl-CoA. ATP + Long-chain fatty acid + CoA <=> AMP + Diphosphate + Long-chain acyl-CoA (R00390, EC 6.2.1.3). Catalysed by long-chain-fatty-acid---CoA ligase: KDQ40_05015.

The pathway described above: Fatty acid biosynthesis - Haloarcula marismortui ATCC 33800
KEGG pathway hsin00061
Class: Metabolism > Lipid metabolism

Modules complete in this genome
  beta-Oxidation, acyl-CoA synthesis (M00086)
